One subsystem of Path2Models BMID000000141759, a genome-scale metabolic model of Dictyostelium discoideum AX4: 14 reactions and 10 genes.
The model assigns no subsystems; reactions are grouped by the KEGG pathway of their KEGG reaction, so a group may be only a fragment of its pathway. Arrows are two-way because the pipeline did not curate directions.

1. N-acylsphingosine amidohydrolase, EC 3.5.1.23
   H2O + N-acyl-sphinganine ⇌ sphinganine + fatty acid anion  (intracellular)
   Genes: dcd3A or dcd2A
   KEGG R06518

2. Phytoceramide amidohydrolase, EC 3.5.1.23
   H2O + N-acyl-4-hydroxysphinganine ⇌ fatty acid anion + 4-hydroxysphinganine  (intracellular)
   Genes: dcd2A
   KEGG R06528

3. N-Acylsphingosine amidohydrolase, EC 3.5.1.23
   N-acylsphingosine + H2O ⇌ sphingosine(1+) + fatty acid anion  (intracellular)
   Genes: dcd2A
   KEGG R01493, R01494

4. acyl-CoA: phytosphingosine N-acyltransferase, EC 2.3.1.24
   CoA + N-acyl-4-hydroxysphinganine ⇌ acyl-CoA + 4-hydroxysphinganine  (intracellular)
   Genes: dcd2A
   KEGG R06527

5. Sphinganine:NADP+ 3-oxidoreductase, EC 1.1.1.102
   H(+) + 3-dehydro-D-sphinganine + NADPH ⇌ sphinganine + NADP(+)  (intracellular)
   Genes: ksrA-1 or ksrA-2
   KEGG R02978

6. R06519, EC 1.14.-.-
   AH2 + dioxygen + N-acyl-sphinganine ⇌ N-acylsphingosine + 2 H2O + an oxidized electron acceptor  (intracellular)
   Genes: desA
   KEGG R06519

7. Sphingomyelin cholinephosphohydrolase, EC 3.1.4.12, 3.1.4.3
   H2O + N-acyl-sphingosylphosphocholine ⇌ H(+) + N-acylsphingosine + choline phosphate  (intracellular)
   Genes: sgmB
   KEGG R02541

8. CDP-choline:N-acylsphingosine cholinephosphotransferase, EC 2.7.8.3
   H(+) + CMP + N-acyl-sphingosylphosphocholine ⇌ N-acylsphingosine + CDP-choline(1-)  (intracellular)
   Genes: sgmB
   KEGG R01891

9. ceramide:phosphatidylcholine cholinephosphotransferase, EC 2.7.8.27, 2.7.8.3
   N-acylsphingosine + a 1,2-diacyl-sn-glycero-3-phosphocholine ⇌ N-acyl-sphingosylphosphocholine + 1,2-diacyl-sn-glycerol  (intracellular)
   Genes: sgmB
   KEGG R08969

10. Palmitoyl-CoA:L-serine C-palmitoyltransferase (decarboxylating), EC 2.3.1.50
   H(+) + L-serine + palmitoyl-CoA ⇌ CoA + CO(2) + 3-dehydro-D-sphinganine  (intracellular)
   Genes: sptA or sptB
   KEGG R01281

11. R06099, EC 3.2.1.23
   H2O + lactosyl-N-acylsphingosine ⇌ beta-D-glucosyl-(1<->1)-ceramide + D-galactopyranose  (intracellular)
   Genes: glb1
   KEGG R03355, R06099

12. UDP-galactose:beta-D-glucosyl-(1<->1)-ceramide beta-1,4-galactosyltransferase, EC 2.4.1.274, 2.4.1.275
   H(+) + UDP + lactosyl-N-acylsphingosine ⇌ beta-D-glucosyl-(1<->1)-ceramide + UDP-alpha-D-galactose  (intracellular)
   Genes: glb1
   KEGG R03354, R06276

13. Sphinganine-1-phosphate pamlmitaldehyde-lyase, EC 4.1.2.27
   (2S,3R)-2-azaniumyl-3-hydroxyoctadecyl phosphate ⇌ phosphoethanolamine + hexadecanal  (intracellular)
   Genes: sglA
   KEGG R02464

14. sphingosine-1-phosphate palmitaldehyde-lyase (phosphoethanolamine-forming), EC 4.1.2.-, 4.1.2.27
   trans-hexadec-2-enal + phosphoethanolamine ⇌ sphingosine 1-phosphate  (intracellular)
   Genes: sglA
   KEGG R06516

Genes: dcd3A, dcd2A, desA, sgmB, sptA, sptB, ksrA-1, ksrA-2, glb1, sglA

Subsystem: Sphingolipid metabolism